EMBL GEMs Terrimonas ferruginea DSM 30193: Exchange and demand reactions
Organism: Terrimonas ferruginea DSM 30193
146 reactions.

Boundary reactions, extracellular space, both ways: D-Glucose; H2O; 1,4-alpha-D-glucan; H+; L-Leucine; 3-Hydroxypropanoate; 4-Hydroxybenzoate; Chloride; L-Arabinose; 4-Aminobutanoate; Acetaldehyde; Acetate; Phosphate; Adenosine; Inosine; Ammonium; 2-Oxoglutarate; L-Malate; D-Alanyl-D-alanine; L-Cysteine; D-Alanine; L-Arginine; Allantoin; Cys-Gly; D Arabinose; Fe3+; Ornithine; L-Aspartate; Arsenite; Arsenate; Potassium; L-Proline; Cellobiose; Methanol; Butyrate (n-C4:0); Benzoate; Calcium; Catechol; Citrate; Magnesium; Mn2+; Co2+; Zinc; Succinate; Formate; Oxalate; CO2; Core oligosaccharide lipid A; Cytosine; Cu2+; O2; L-Glutamate; Cytidine; Deoxyadenosine; Deoxyinosine; Deoxycytidine; Deoxyguanosine; Dimethyl sulfide; Dimethyl sulfoxide; Deoxyuridine; Phosphoethanolamine KDO(2)-lipid (A); D-Galacturonate; Ethanolamine; Ethanol; H2; Fe2+; Enterochelin; Fe-enterobactin; D-Fructose; L-Fucose; Fumarate; D-Glucose 1-phosphate; Sn-Glycero-3-phosphoethanolamine; Alpha-D-Galactose 1-phosphate; D-Galactose; D-Galactarate; Galactitol; Reduced glutathione; D Gluconate; D-Glucuronate; Beta-1,3/1,4-glucan (Barley, n=6, Glc beta1->3,4 Glc); Beta-1,3/1,4-glucan (Barley, n=4, Glc beta1->3,4 Glc); Glycerol 3-phosphate; D-Glyceraldehyde; Glycolate; Glycerol; 4-Amino-4-deoxy-L-arabinose modified core oligosaccharide lipid A (G. metallireducens, variant 2); Guanosine; Oxidized glutathione; Hydrogen peroxide; Guanine; Hydrogen sulfide; Protoheme; 4-Hydroxyphenylacetate; Hypoxanthine; Taurine; L-Isoleucine; Myo-Inositol; KDO(2)-lipid IV(A); Lactose; Laminaribiose; Laminarin (n=30 repeat units, beta -1,3 glc); L-Lyxose; Melibiose; Undecaprenyl diphosphate; Nicotinate; NMN; Nitrite; N Ribosylnicotinamide C11H15N2O5; Nitrate; Uridine; (O16 antigen)x4 core oligosaccharide lipid A; Phenylacetic acid; (R)-Pantothenate; Propionate (n-C3:0); Putrescine; Pyridoxine; Pyruvate; Sulfate; L-Valine; Raffinose; Ribitol; Spermidine; Urea; L-Rhamnose; Salmochelin-S4-Fe-III; Salmochelin-S4; Sulfite; Sulfur; D-tartrate; Thiamin; Thymidine; Thymine; Toluene; Trehalose; Thiosulfate; Undecaprenyl phosphate; Xanthosine; Xylan (12 backbone units, 3 glcur side chain); Xylan (4 backbone units, 1 glcur side chain); Xylan (8 backbone units, 2 glcur side chain); Xylotriose; Xylobiose.

Boundary reactions, cytosol, leaves the system: 5'-deoxyribose; Lipoate (protein bound); Siroheme.